Ubiquinone and other terpenoid-quinone biosynthesis - Sphingobium phenoxybenzoativorans
KEGG pathway spph00130
Organism: Sphingobium phenoxybenzoativorans (Prokaryotes > Bacteria > Alphaproteobacteria > Sphingobium)
Derived from the reference map by orthology, which does not show that the pathway is active here.
Only part of this genome's gene assignments is listed here.
Class: Metabolism > Metabolism of cofactors and vitamins

Ubiquinone biosynthesis, prokaryotes, chorismate (+ polyprenyl-PP) => ubiquinol (module M00117, partly present)
1. Chorismate <=> 4-Hydroxybenzoate. Reaction R01302.
2. 4-Hydroxybenzoate + all-trans-Polyprenyl diphosphate => 4-Hydroxy-3-polyprenylbenzoate. all-trans-Polyprenyl diphosphate + 4-Hydroxybenzoate <=> 4-Hydroxy-3-polyprenylbenzoate + Diphosphate (R05000, EC 2.5.1.39). Catalysed by 4-hydroxybenzoate polyprenyltransferase: KFK14_02665.
3. 4-Hydroxy-3-polyprenylbenzoate => 2-Polyprenylphenol. Reaction R04985.
4. 2-Polyprenylphenol => 2-Polyprenyl-6-hydroxyphenol. Reaction R08768.
5. 2-Polyprenyl-6-hydroxyphenol => 2-Polyprenyl-6-methoxyphenol. 2-Polyprenyl-6-hydroxyphenol + S-Adenosyl-L-methionine <=> 2-Polyprenyl-6-methoxyphenol + S-Adenosyl-L-homocysteine (R08769, EC 2.1.1.222). Catalysed by 2-polyprenyl-6-hydroxyphenyl methylase / 3-demethylubiquinone-9 3-methyltransferase: ubiG (KFK14_03110).
6. 2-Polyprenyl-6-methoxyphenol => 2-Methoxy-6-all-trans-polyprenyl-1,4-benzoquinol. 2-Polyprenyl-6-methoxyphenol + Oxygen <=> 2-Methoxy-6-all-trans-polyprenyl-1,4-benzoquinol + H2O (R12658, EC 1.14.13.-). Catalysed by 2-octaprenyl-6-methoxyphenol hydroxylase: KFK14_21720.
7. 2-Methoxy-6-all-trans-polyprenyl-1,4-benzoquinol => 5-Methoxy-2-methyl-3-(all-trans-polyprenyl)benzene-1,4-diol. S-Adenosyl-L-methionine + 2-Methoxy-6-all-trans-polyprenyl-1,4-benzoquinol <=> S-Adenosyl-L-homocysteine + 5-Methoxy-2-methyl-3-(all-trans-polyprenyl)benzene-1,4-diol (R09737, EC 2.1.1.201). Catalysed by demethylmenaquinone methyltransferase / 2-methoxy-6-polyprenyl-1,4-benzoquinol methylase: KFK14_23725.
8. 5-Methoxy-2-methyl-3-(all-trans-polyprenyl)benzene-1,4-diol => 3-Demethylubiquinol. 5-Methoxy-2-methyl-3-(all-trans-polyprenyl)benzene-1,4-diol + Reduced acceptor + Oxygen <=> 3-Demethylubiquinol + Acceptor + H2O (R12067, EC 1.14.99.60). Catalysed by 3-demethoxyubiquinol 3-hydroxylase: KFK14_23870.
9. 3-Demethylubiquinol => Ubiquinol. S-Adenosyl-L-methionine + 3-Demethylubiquinol <=> S-Adenosyl-L-homocysteine + Ubiquinol (R12657, EC 2.1.1.64). Catalysed by 2-polyprenyl-6-hydroxyphenyl methylase / 3-demethylubiquinone-9 3-methyltransferase: ubiG.

Further reactions
* Demethylmenaquinol => Menaquinol. Demethylmenaquinol + S-Adenosyl-L-methionine <=> Menaquinol + S-Adenosyl-L-homocysteine (R09736, EC 2.1.1.163). Catalysed by demethylmenaquinone methyltransferase / 2-methoxy-6-polyprenyl-1,4-benzoquinol methylase: KFK14_23725.
* Phylloquinone => Phylloquinol. Phylloquinone + NADH + H+ <=> Phylloquinol + NAD+ (R03816, EC 1.6.5.2). Catalysed by NAD(P)H dehydrogenase (quinone): wrbA (KFK14_00495), wrbA (KFK14_14670), wrbA (KFK14_16340); NAD(P)H dehydrogenase (quinone): KFK14_16420.
* Links 2-Polyprenyl-3-methyl-6-methoxy-1,4-benzoquinone and 2-Polyprenyl-3-methyl-5-hydroxy-6-methoxy-1,4-benzoquinone. 2-Polyprenyl-3-methyl-6-methoxy-1,4-benzoquinone + Reduced acceptor + Oxygen <=> 2-Polyprenyl-3-methyl-5-hydroxy-6-methoxy-1,4-benzoquinone + Acceptor + H2O (R08775, EC 1.14.13.-). Catalysed by 3-demethoxyubiquinol 3-hydroxylase: KFK14_23870.
* Menaquinone => Menaquinol. Menaquinone + H+ + NADH <=> Menaquinol + NAD+ (R02964, EC 1.6.5.2). Catalysed by NAD(P)H dehydrogenase (quinone): wrbA; NAD(P)H dehydrogenase (quinone): KFK14_16420.
* 3-(4-Hydroxyphenyl)pyruvate => Homogentisate. 3-(4-Hydroxyphenyl)pyruvate + Oxygen <=> Homogentisate + CO2 (R02521, EC 1.13.11.27). Catalysed by 4-hydroxyphenylpyruvate dioxygenase: hppD (KFK14_15195).
* 2-Polyprenyl-6-methoxyphenol + Oxygen <=> 2-Polyprenyl-6-methoxy-1,4-benzoquinone + H2O (R08773, EC 1.14.13.-). Catalysed by 2-octaprenyl-6-methoxyphenol hydroxylase: KFK14_21720.
* 2-Polyprenyl-6-methoxy-1,4-benzoquinone + S-Adenosyl-L-methionine <=> 2-Polyprenyl-3-methyl-6-methoxy-1,4-benzoquinone + S-Adenosyl-L-homocysteine (R08774). Catalysed by demethylmenaquinone methyltransferase / 2-methoxy-6-polyprenyl-1,4-benzoquinol methylase: KFK14_23725.
